3-deoxy-D-manno-octulosonate biosynthesis in Candidatus Methylopumilus turicensis

Class: Carbohydrate biosynthesis. Proteins placed by automatic annotation (unreviewed entries).

Sub-pathway: 3-deoxy-D-manno-octulosonate from D-ribulose 5-phosphate
Step 2 of 3: 3-deoxy-8-phosphooctulonate synthase (EC 2.5.1.55). Genes: kdsA (BN1209_0557, A0A0B7IX04)
  D-arabinose 5-phosphate + phosphoenolpyruvate + H2O = 3-deoxy-alpha-D-manno-2-octulosonate-8-phosphate + phosphate [RHEA:14053]
